One subsystem of EMBL GEMs Ignavibacterium album JCM 16511, a genome-scale metabolic model of Ignavibacterium album JCM 16511: 4 reactions and 7 genes.
The model file names no subsystems; reactions are grouped by the subsystem or pathway that their identifiers have in BiGG, VMH, KEGG or MetaCyc, so a group may be only a fragment of its pathway.

1. Glutamine synthetase, EC 6.3.1.2
   ATP + L-Glutamate + Ammonium → ADP + L-Glutamine + H+ + Phosphate  (cytosol)
   Genes: WP_014561562.1 or WP_014561642.1

2. Glutamate Decarboxylase, EC 4.1.1.15
   L-Glutamate + H+ → 4-Aminobutanoate + CO2  (cytosol)
   Genes: WP_014560604.1 or WP_014561258.1

3. Glutamate dehydrogenase  NAD, EC 1.4.1.4
   L-Glutamate + H2O + NAD+ → 2-Oxoglutarate + H+ + NADH + Ammonium  (cytosol)
   Genes: WP_014559169.1 or WP_014561798.1

4. Glutamate dehydrogenase (NADP), EC 1.4.1.4
   L-Glutamate + H2O + NADP+ ⇌ 2-Oxoglutarate + H+ + NADPH + Ammonium  (cytosol)
   Genes: WP_014559172.1 or WP_014561798.1

Genes: WP_014561562.1, WP_014561642.1, WP_014560604.1, WP_014561258.1, WP_014559169.1, WP_014561798.1, WP_014559172.1

Subsystem: Glutamate metabolism